Starch and sucrose metabolism in Lachnospiraceae nov ERR2230058
Subsystem of AGORA2 Lachnospiraceae nov ERR2230058, a genome-scale metabolic model of Lachnospiraceae nov ERR2230058, version 2.01. It holds 12 reactions and 9 genes.
Reactions are grouped by the subsystem they have in other AGORA2 strains.

1. Amylomaltase (maltotriose) (AMALT1), EC 2.4.1.25
   Maltose + maltotriose => D-glucose + Maltotetraose  (cytoplasm)
   Genes: ERR2230058.contigs.RAST.CDS.2204 or ERR2230058.contigs.RAST.CDS.2524
   MetaNetX MNXR94163

2. beta-glucosidase (methyl-alpha-D-glucoside) (MADGBG), EC 3.2.1.21
   H2O + alpha-Methyl-D-glucoside <=> D-glucose + methanol  (cytoplasm)
   Genes: ERR2230058.contigs.RAST.CDS.977 or ERR2230058.contigs.RAST.CDS.372
   MetaNetX MNXR94312

3. beta-glucosidase (MBDGBG), EC 3.2.1.21
   H2O + beta-Methylglucoside <=> D-glucose + methanol  (cytoplasm)
   Genes: ERR2230058.contigs.RAST.CDS.977 or ERR2230058.contigs.RAST.CDS.372
   MetaNetX MNXR94313

4. Maltose phosphorylase (MLTP4), EC 2.4.1.8
   Maltose + phosphate <=> beta D-Glucose 1-phosphate + D-glucose  (cytoplasm)
   Genes: ERR2230058.contigs.RAST.CDS.322 and ERR2230058.contigs.RAST.CDS.322
   MetaNetX MNXR93724

5. alpha,alpha-Trehalose:orthophosphate beta-D-glucosyltransferase (TREGLUDR2), EC 2.4.1.64
   phosphate + Trehalose <=> beta D-Glucose 1-phosphate + D-glucose  (cytoplasm)
   Genes: ERR2230058.contigs.RAST.CDS.322 and ERR2230058.contigs.RAST.CDS.322
   MetaNetX MNXR93767

6. Amylomaltase (maltotetraose) (AMALT2), EC 2.4.1.25
   Maltose + Maltotetraose => D-glucose + maltopentaose  (cytoplasm)
   Genes: ERR2230058.contigs.RAST.CDS.2524 or ERR2230058.contigs.RAST.CDS.2204
   MetaNetX MNXR94164

7. Amylomaltase (maltopentaose) (AMALT3), EC 2.4.1.25
   Maltose + maltopentaose => D-glucose + Maltohexaose  (cytoplasm)
   Genes: ERR2230058.contigs.RAST.CDS.2204 or ERR2230058.contigs.RAST.CDS.2524
   MetaNetX MNXR94165

8. Amylomaltase (maltohexaose) (AMALT4), EC 2.4.1.25
   Maltose + Maltohexaose => D-glucose + maltoheptaose  (cytoplasm)
   Genes: ERR2230058.contigs.RAST.CDS.2204 or ERR2230058.contigs.RAST.CDS.2524
   MetaNetX MNXR94166

9. 1,4-beta-D-Glucan glucohydrolase (BGLA), EC 3.2.1.21
   cellobiose + H2O => 2 D-glucose  (cytoplasm)
   Genes: ERR2230058.contigs.RAST.CDS.977 or ERR2230058.contigs.RAST.CDS.372
   MetaNetX MNXR6106

10. glycogen synthase (ADPGlc) (GLCS1), EC 2.4.1.21
   ADP alpha-D-glucoside(2-) => ADP + Glycogen + H+  (cytoplasm)
   Genes: ERR2230058.contigs.RAST.CDS.1130
   MetaNetX MNXR80378

11. glycogen phosphorylase (GLCP)
   Glycogen + phosphate => D-Glucose 1-phosphate  (cytoplasm)
   Genes: ERR2230058.contigs.RAST.CDS.557 or ERR2230058.contigs.RAST.CDS.2200
   MetaNetX MNXR93939

12. trehalose-6-phosphate hydrolase (TRE6PH), EC 3.2.1.93
   H2O + alpha,alpha-Trehalose 6-phosphate => D-Glucose 6-phosphate + D-glucose  (cytoplasm)
   Genes: ERR2230058.contigs.RAST.CDS.2238
   MetaNetX MNXR93690